A KEGG organism pathway
Organism: Sulfolobus acidocaldarius SUSAZ (Prokaryotes > Archaea > Thermoproteota > Sulfolobus)
The steps and any description are KEGG's general ones. This genome's genes are matched to them by orthology.

[Reactions]
  2-Maleylacetate => 3-Oxoadipate. 3-Oxoadipate + NAD+ <=> 2-Maleylacetate + NADH + H+ (R02988, EC 1.3.1.32). Catalysed by maleylacetate reductase: SUSAZ_05060.
  3-Oxoadipyl-CoA => Succinyl-CoA + Acetyl-CoA. Succinyl-CoA + Acetyl-CoA <=> CoA + 3-Oxoadipyl-CoA (R00829, EC 2.3.1.16). Catalysed by acetyl-CoA acyltransferase: SUSAZ_05200.
  2-Maleylacetate => 3-Oxoadipate. 3-Oxoadipate + NADP+ <=> 2-Maleylacetate + NADPH + H+ (R02989, EC 1.3.1.32). Catalysed by maleylacetate reductase: SUSAZ_05060.
  2-Carboxy-2,5-dihydro-5-oxofuran-2-acetate <=> 2-Oxo-2,3-dihydrofuran-5-acetate. 2-Carboxy-2,5-dihydro-5-oxofuran-2-acetate <=> 2-Oxo-2,3-dihydrofuran-5-acetate + CO2 (R03470, EC 4.1.1.44). Catalysed by 4-carboxymuconolactone decarboxylase: SUSAZ_08695.
  Parapyruvate => Pyruvate. Parapyruvate <=> 2 Pyruvate (R00008, EC 4.1.3.17). Catalysed by 4-hydroxy-4-methyl-2-oxoglutarate aldolase: SUSAZ_05465.
  3-Oxopimeloyl-CoA => Glutaryl-CoA. 3-Oxopimeloyl-CoA + CoA <=> Glutaryl-CoA + Acetyl-CoA (R05586, EC 2.3.1.16). Catalysed by acetyl-CoA acyltransferase: SUSAZ_05200.
  Crotonoyl-CoA => (S)-3-Hydroxybutanoyl-CoA. (S)-3-Hydroxybutanoyl-CoA <=> Crotonoyl-CoA + H2O (R03026, EC 4.2.1.17). Catalysed by enoyl-CoA hydratase: SUSAZ_10740.
  Acetoacetyl-CoA => Acetyl-CoA. 2 Acetyl-CoA <=> CoA + Acetoacetyl-CoA (R00238, EC 2.3.1.16, 2.3.1.9). Catalysed by acetyl-CoA C-acetyltransferase: SUSAZ_04425, SUSAZ_05235, SUSAZ_06510, SUSAZ_08215, SUSAZ_10150, SUSAZ_10465, SUSAZ_10470, SUSAZ_10750; acetyl-CoA acyltransferase: SUSAZ_05200.
  (1E)-4-Oxobut-1-ene-1,2,4-tricarboxylate => 4-Carboxy-4-hydroxy-2-oxoadipate. 4-Carboxy-4-hydroxy-2-oxoadipate <=> (1E)-4-Oxobut-1-ene-1,2,4-tricarboxylate + H2O (R04478, EC 4.2.1.83). Catalysed by 4-oxalomesaconate hydratase: SUSAZ_05460.
  4-Carboxy-4-hydroxy-2-oxoadipate <=> Oxaloacetate + Pyruvate (R00350, EC 4.1.3.17). Catalysed by 4-hydroxy-4-methyl-2-oxoglutarate aldolase: SUSAZ_05465.

This pathway is Benzoate degradation - Sulfolobus acidocaldarius SUSAZ.
KEGG pathway sacs00362
Class: Metabolism > Xenobiotics biodegradation and metabolism
